# Lipoic acid metabolism - Leifsonia xyli subsp. xyli CTCB07
KEGG pathway lxx00785
Organism: Leifsonia xyli subsp. xyli CTCB07 (Prokaryotes > Bacteria > Actinomycetota > Leifsonia)
Projected from a reference pathway through KEGG orthologs, so not all of it need apply to this organism.
Class: Metabolism > Metabolism of cofactors and vitamins

## Pyruvate oxidation, pyruvate => acetyl-CoA (module M00307, complete in this genome)
1) Pyruvate + Thiamin diphosphate => 2-(alpha-Hydroxyethyl)thiamine diphosphate. Pyruvate + Thiamin diphosphate <=> 2-(alpha-Hydroxyethyl)thiamine diphosphate + CO2 (R00014, EC 1.2.4.1). Catalysed by pyruvate dehydrogenase E1 component: aceE (Lxx12700).
2) 2-(alpha-Hydroxyethyl)thiamine diphosphate + Enzyme N6-(lipoyl)lysine <=> [Dihydrolipoyllysine-residue acetyltransferase] S-acetyldihydrolipoyllysine + Thiamin diphosphate (R03270, EC 1.2.4.1). Catalysed by pyruvate dehydrogenase E1 component: aceE.
3) [Dihydrolipoyllysine-residue acetyltransferase] S-acetyldihydrolipoyllysine => Acetyl-CoA + Enzyme N6-(dihydrolipoyl)lysine. Acetyl-CoA + Enzyme N6-(dihydrolipoyl)lysine <=> CoA + [Dihydrolipoyllysine-residue acetyltransferase] S-acetyldihydrolipoyllysine (R02569, EC 2.3.1.12). Catalysed by pyruvate dehydrogenase E2 component (dihydrolipoyllysine-residue acetyltransferase): pdhB (Lxx10140).
  Alternative to steps 1-3: Pyruvate => Acetyl-CoA. Pyruvate + CoA + NAD+ <=> Acetyl-CoA + CO2 + NADH + H+ (R00209, EC 1.2.1.104). Catalysed by pyruvate dehydrogenase E1 component: aceE; dihydrolipoyl dehydrogenase: Lxx10150; pyruvate dehydrogenase E2 component (dihydrolipoyllysine-residue acetyltransferase): pdhB.
4) Enzyme N6-(dihydrolipoyl)lysine <=> Enzyme N6-(lipoyl)lysine. Enzyme N6-(dihydrolipoyl)lysine + NAD+ <=> Enzyme N6-(lipoyl)lysine + NADH + H+ (R07618, EC 1.8.1.4). Catalysed by dihydrolipoyl dehydrogenase: Lxx10150.

## Lipoic acid biosynthesis, plants and bacteria, octanoyl-ACP => dihydrolipoyl-E2/H (module M00881, complete in this genome)
1) Octanoyl-[acp] => [Lipoyl-carrier protein E2]-N6-octanoyl-L-lysine. Octanoyl-[acp] + Lipoyl-carrier protein E2 <=> [Lipoyl-carrier protein E2]-N6-octanoyl-L-lysine + Acyl-carrier protein (R12427, EC 2.3.1.181). Catalysed by lipoyl(octanoyl) transferase: lipB (Lxx10110).
2) [Lipoyl-carrier protein E2]-N6-octanoyl-L-lysine => Enzyme N6-(dihydrolipoyl)lysine. [Lipoyl-carrier protein E2]-N6-octanoyl-L-lysine + [Fe-S] cluster scaffold protein carrying a [4Fe-4S]2+ cluster + 2 S-Adenosyl-L-methionine + 2 Reduced [2Fe-2S] ferredoxin + 8 H+ <=> Enzyme N6-(dihydrolipoyl)lysine + [Fe-S] cluster scaffold protein + 2 Hydrogen sulfide + 4 Fe2+ + 2 L-Methionine + 2 5'-Deoxyadenosine + 2 Oxidized [2Fe-2S] ferredoxin (R12423, EC 2.8.1.8). Catalysed by lipoyl synthase: lipA (Lxx10130).
3) From the substrate of step 1: Octanoyl-[acp] => [Glycine cleavage system H]-N6-octanoyl-L-lysine. Octanoyl-[acp] + Glycine cleavage system H <=> [Glycine cleavage system H]-N6-octanoyl-L-lysine + Acyl-carrier protein (R12428, EC 2.3.1.181). Catalysed by lipoyl(octanoyl) transferase: lipB.
4) [Glycine cleavage system H]-N6-octanoyl-L-lysine => Dihydrolipoylprotein. [Glycine cleavage system H]-N6-octanoyl-L-lysine + [Fe-S] cluster scaffold protein carrying a [4Fe-4S]2+ cluster + 2 S-Adenosyl-L-methionine + 2 Reduced [2Fe-2S] ferredoxin + 8 H+ <=> Dihydrolipoylprotein + [Fe-S] cluster scaffold protein + 2 Hydrogen sulfide + 4 Fe2+ + 2 L-Methionine + 2 5'-Deoxyadenosine + 2 Oxidized [2Fe-2S] ferredoxin (R12424, EC 2.8.1.8). Catalysed by lipoyl synthase: lipA.

## Further reactions
  Dihydrolipoylprotein <=> Lipoylprotein. Dihydrolipoylprotein + NAD+ <=> Lipoylprotein + NADH + H+ (R03815, EC 1.8.1.4). Catalysed by dihydrolipoyl dehydrogenase: Lxx10150.
  Links Enzyme N6-(dihydrolipoyl)lysine + 2-Methylpropanoyl-CoA and [Dihydrolipoyllysine-residue (2-methylpropanoyl)transferase] S-(2-methylpropanoyl)dihydrolipoyllysine. 2-Methylpropanoyl-CoA + Enzyme N6-(dihydrolipoyl)lysine <=> CoA + [Dihydrolipoyllysine-residue (2-methylpropanoyl)transferase] S-(2-methylpropanoyl)dihydrolipoyllysine (R02662, EC 2.3.1.168). Catalysed by 2-oxoisovalerate dehydrogenase E2 component (dihydrolipoyl transacylase): pdhC (Lxx25050).
  Links Enzyme N6-(dihydrolipoyl)lysine + (S)-2-Methylbutanoyl-CoA and [Dihydrolipoyllysine-residue (2-methylpropanoyl)transferase] S-(2-methylbutanoyl)dihydrolipoyllysine. (S)-2-Methylbutanoyl-CoA + Enzyme N6-(dihydrolipoyl)lysine <=> CoA + [Dihydrolipoyllysine-residue (2-methylpropanoyl)transferase] S-(2-methylbutanoyl)dihydrolipoyllysine (R03174, EC 2.3.1.168). Catalysed by 2-oxoisovalerate dehydrogenase E2 component (dihydrolipoyl transacylase): pdhC.
  Links Enzyme N6-(dihydrolipoyl)lysine + 3-Methylbutanoyl-CoA and [Dihydrolipoyllysine-residue (2-methylpropanoyl)transferase] S-(3-methylbutanoyl)dihydrolipoyllysine. 3-Methylbutanoyl-CoA + Enzyme N6-(dihydrolipoyl)lysine <=> CoA + [Dihydrolipoyllysine-residue (2-methylpropanoyl)transferase] S-(3-methylbutanoyl)dihydrolipoyllysine (R04097, EC 2.3.1.168). Catalysed by 2-oxoisovalerate dehydrogenase E2 component (dihydrolipoyl transacylase): pdhC.
  2-Oxoglutarate + Thiamin diphosphate => 3-Carboxy-1-hydroxypropyl-ThPP. 2-Oxoglutarate + Thiamin diphosphate <=> 3-Carboxy-1-hydroxypropyl-ThPP + CO2 (R00621, EC 1.2.4.2). Catalysed by multifunctional 2-oxoglutarate metabolism enzyme: sucA (Lxx19140).
  3-Carboxy-1-hydroxypropyl-ThPP + Enzyme N6-(lipoyl)lysine <=> [Dihydrolipoyllysine-residue succinyltransferase] S-succinyldihydrolipoyllysine + Thiamin diphosphate (R03316, EC 1.2.4.2). Catalysed by multifunctional 2-oxoglutarate metabolism enzyme: sucA.
  Links Thiamin diphosphate + 3-Methyl-2-oxobutanoic acid and 2-Methyl-1-hydroxypropyl-ThPP. 3-Methyl-2-oxobutanoic acid + Thiamin diphosphate <=> 2-Methyl-1-hydroxypropyl-ThPP + CO2 (R07599, EC 1.2.4.4). Catalysed by 2-oxoisovalerate dehydrogenase E1 component subunit alpha: pdhA (Lxx25070); 2-oxoisovalerate dehydrogenase E1 component subunit beta: pdhB (Lxx25060).
  Links 2-Methyl-1-hydroxypropyl-ThPP + Enzyme N6-(lipoyl)lysine and Thiamin diphosphate + [Dihydrolipoyllysine-residue (2-methylpropanoyl)transferase] S-(2-methylpropanoyl)dihydrolipoyllysine. 2-Methyl-1-hydroxypropyl-ThPP + Enzyme N6-(lipoyl)lysine <=> [Dihydrolipoyllysine-residue (2-methylpropanoyl)transferase] S-(2-methylpropanoyl)dihydrolipoyllysine + Thiamin diphosphate (R07600, EC 1.2.4.4). Catalysed by 2-oxoisovalerate dehydrogenase E1 component subunit alpha: pdhA; 2-oxoisovalerate dehydrogenase E1 component subunit beta: pdhB.
  Links Thiamin diphosphate + 4-Methyl-2-oxopentanoate and 3-Methyl-1-hydroxybutyl-ThPP. 4-Methyl-2-oxopentanoate + Thiamin diphosphate <=> 3-Methyl-1-hydroxybutyl-ThPP + CO2 (R07601, EC 1.2.4.4). Catalysed by 2-oxoisovalerate dehydrogenase E1 component subunit alpha: pdhA; 2-oxoisovalerate dehydrogenase E1 component subunit beta: pdhB.
  Links 3-Methyl-1-hydroxybutyl-ThPP + Enzyme N6-(lipoyl)lysine and Thiamin diphosphate + [Dihydrolipoyllysine-residue (2-methylpropanoyl)transferase] S-(3-methylbutanoyl)dihydrolipoyllysine. 3-Methyl-1-hydroxybutyl-ThPP + Enzyme N6-(lipoyl)lysine <=> [Dihydrolipoyllysine-residue (2-methylpropanoyl)transferase] S-(3-methylbutanoyl)dihydrolipoyllysine + Thiamin diphosphate (R07602, EC 1.2.4.4). Catalysed by 2-oxoisovalerate dehydrogenase E1 component subunit alpha: pdhA; 2-oxoisovalerate dehydrogenase E1 component subunit beta: pdhB.
  Links Thiamin diphosphate + (S)-3-Methyl-2-oxopentanoic acid and 2-Methyl-1-hydroxybutyl-ThPP. (S)-3-Methyl-2-oxopentanoic acid + Thiamin diphosphate <=> 2-Methyl-1-hydroxybutyl-ThPP + CO2 (R07603, EC 1.2.4.4). Catalysed by 2-oxoisovalerate dehydrogenase E1 component subunit alpha: pdhA; 2-oxoisovalerate dehydrogenase E1 component subunit beta: pdhB.
  Links 2-Methyl-1-hydroxybutyl-ThPP + Enzyme N6-(lipoyl)lysine and Thiamin diphosphate + [Dihydrolipoyllysine-residue (2-methylpropanoyl)transferase] S-(2-methylbutanoyl)dihydrolipoyllysine. 2-Methyl-1-hydroxybutyl-ThPP + Enzyme N6-(lipoyl)lysine <=> [Dihydrolipoyllysine-residue (2-methylpropanoyl)transferase] S-(2-methylbutanoyl)dihydrolipoyllysine + Thiamin diphosphate (R07604, EC 1.2.4.4). Catalysed by 2-oxoisovalerate dehydrogenase E1 component subunit alpha: pdhA; 2-oxoisovalerate dehydrogenase E1 component subunit beta: pdhB.
  [Dihydrolipoyllysine-residue succinyltransferase] S-succinyldihydrolipoyllysine => Succinyl-CoA + Enzyme N6-(dihydrolipoyl)lysine. Succinyl-CoA + Enzyme N6-(dihydrolipoyl)lysine <=> CoA + [Dihydrolipoyllysine-residue succinyltransferase] S-succinyldihydrolipoyllysine (R02570, EC 2.3.1.61). Catalysed by multifunctional 2-oxoglutarate metabolism enzyme: sucA.

## Modules complete in this genome
  Pyruvate oxidation, pyruvate => acetyl-CoA (M00307)
  Lipoic acid biosynthesis, plants and bacteria, octanoyl-ACP => dihydrolipoyl-E2/H (M00881)
